EMBL GEMs Halobacillus karajensis DSM 14948: Amino Acid Metabolism
Organism: Halobacillus karajensis DSM 14948
3 reactions and 3 genes.
The model file names no subsystems; reactions are grouped by the subsystem or pathway that their identifiers have in BiGG, VMH, KEGG or MetaCyc, so a group may be only a fragment of its pathway.

- L-Alanine + H2O + Nicotinamide adenine dinucleotide => H+ + Nicotinamide adenine dinucleotide - reduced + Ammonium + Pyruvate in the cytosol. L-alanine dehydrogenase (EC 1.4.1.1), encoded by WP_074733003.1 or WP_074735951.1.
- Glyceraldehyde 3-phosphate + L-Glutamine + Alpha-D-Ribose 5-phosphate => L-Glutamate + H+ + 3 H2O + Phosphate + Pyridoxal 5'-phosphate in the cytosol. Pyridoxal-5-phosphate synthase, no gene assigned.
- N2-Acetyl-L-ornithine + L-Glutamate <=> N-Acetyl-L-glutamate + Ornithine in the cytosol. Ornithine transacetylase (EC 2.3.1.35), encoded by WP_074735196.1.

Genes: WP_074733003.1, WP_074735951.1, WP_074735196.1